Pathway: Chronic myeloid leukemia - Mirounga angustirostris (Northern elephant seal)
KEGG pathway mano05220
Organism: Mirounga angustirostris (Northern elephant seal) (Eukaryotes > Animals > Mammals > Carnivora)
Genes are placed on KEGG's reference pathway by orthology. The organism may not use every step.
Only part of this genome's gene assignments is listed here.
Class: Human Diseases > Cancer: specific types

## Interactions and regulation (reference wiring, genes placed by orthology)
* Key: -> activation, -| inhibition, => induced expression, =| repressed expression, --- binding, -+- dissociation, ..> indirect effect, -/- lost interaction, ... state change.
* ABL1/BCR -> GRB2; STAT5B/123854720 [STAT5A]
* ABL1/BCR -> the complex of CRKL/CRK + CBL; SHC1 group (SHC1, SHC2, SHC3, SHC4) (phosphorylation)
* ABL1/BCR ..> MYC
* the complex of CRKL/CRK + CBL -> PIK3CD group (PIK3CD, PIK3CA, PIK3CB, PIK3R2, PIK3R1, PIK3R3)
* PIK3CD group is linked to AKT3/AKT2/AKT1 via Phosphatidylinositol-3,4,5-trisphosphate
* AKT3/AKT2/AKT1 -> CHUK/IKBKB/IKBKG; MDM2 (phosphorylation)
* AKT3/AKT2/AKT1 -| BAD; CDKN1B (phosphorylation)
* BAD -| BCL2L1
* CHUK/IKBKB/IKBKG phosphorylates NFKBIA
* MDM2 -| TP53
* GRB2 -> GAB2; SOS1/SOS2
* GAB2 -> PIK3CD group; PTPN11/123860196 [PTPN11]
* SOS1/SOS2 -> HRAS/KRAS/NRAS
* HRAS/KRAS/NRAS -> BRAF/RAF1/ARAF
* BRAF/RAF1/ARAF -> MAP2K1/MAP2K2 (phosphorylation)
* MAP2K1/MAP2K2 -> MAPK3/MAPK1 (phosphorylation)
* STAT5B/123854720 [STAT5A] => BCL2L1
* NFKB1/RELA -+- NFKBIA
* 123849362 [CDKN2A] -/- MDM2
* TP53 => CDKN1A
* CDKN1A -| the complex of CDK4/CDK6 + CCND1
* the complex of CDK4/CDK6 + CCND1 phosphorylates RB1
* 123849362 [CDKN2A] -/- the complex of CDK4/CDK6 + CCND1
* TP53 -/- CDKN1A; GADD45B/GADD45G/GADD45A; BAX; BAK1; DDB2; POLK
* E2F1/E2F2 -+- RB1
* TGFB1/TGFB2/TGFB3 -> the complex of TGFBR2 + TGFBR1
* the complex of TGFBR2 + TGFBR1 -> SMAD3 (phosphorylation)
* SMAD4 --- SMAD3
* MECOM -> the complex of HDAC2/HDAC1/123836602 [HDAC1_2] + CTBP2/CTBP1
* MECOM/RUNX1 -> the complex of HDAC2/HDAC1/123836602 [HDAC1_2] + CTBP2/CTBP1

## Genes
* PIK3CD (123860097): phosphatidylinositol-4,5-bisphosphate 3-kinase catalytic subunit alpha/beta/delta [K00922; EC 2.7.1.153]
* PIK3CA (123863609): phosphatidylinositol-4,5-bisphosphate 3-kinase catalytic subunit alpha/beta/delta [K00922; EC 2.7.1.153]
* PIK3CB (123863778): phosphatidylinositol-4,5-bisphosphate 3-kinase catalytic subunit alpha/beta/delta [K00922; EC 2.7.1.153]
* CDK4 (123843583): cyclin-dependent kinase 4 [K02089; EC 2.7.11.22]
* CDK6 (123835575): cyclin-dependent kinase 6 [K02091; EC 2.7.11.22]
* BAD (123857011): Bcl-2-antagonist of cell death [K02158]
* BAX (123855844): apoptosis regulator BAX [K02159]
* NFKB1 (123848357): nuclear factor NF-kappa-B p105 subunit [K02580]
* PIK3R2 (123833933): phosphoinositide-3-kinase regulatory subunit alpha/beta/delta [K02649]
* PIK3R1 (123858722): phosphoinositide-3-kinase regulatory subunit alpha/beta/delta [K02649]
* PIK3R3 (123859654): phosphoinositide-3-kinase regulatory subunit alpha/beta/delta [K02649]
* HRAS (123856809): GTPase HRas [K02833]
* SOS1 (123851004): son of sevenless [K03099]
* SOS2 (123861572): son of sevenless [K03099]
* POLK (123859104): DNA polymerase kappa [K03511; EC 2.7.7.7]
* GRB2 (123853774): growth factor receptor-bound protein 2 [K04364]
* BRAF (123835238): B-Raf proto-oncogene serine/threonine-protein kinase [K04365; EC 2.7.11.1]
* RAF1 (123833543): RAF proto-oncogene serine/threonine-protein kinase [K04366; EC 2.7.11.1]
* MAP2K1 (123861074): mitogen-activated protein kinase kinase 1 [K04368; EC 2.7.12.2]
* MAP2K2 (123834235): mitogen-activated protein kinase kinase 2 [K04369; EC 2.7.12.2]
* MAPK3 (123844599): mitogen-activated protein kinase 1/3 [K04371; EC 2.7.11.24]
* MAPK1 (123852845): mitogen-activated protein kinase 1/3 [K04371; EC 2.7.11.24]
* MYC (123858719): Myc proto-oncogene protein [K04377]
* TGFBR2 (123863886): TGF-beta receptor type-2 [K04388; EC 2.7.11.30]
* GADD45B (123834875): growth arrest and DNA-damage-inducible protein [K04402]
* GADD45G (123849492): growth arrest and DNA-damage-inducible protein [K04402]
* GADD45A (123859503): growth arrest and DNA-damage-inducible protein [K04402]
* CRKL (123852833): C-crk adapter molecule crk [K04438]
* CRK (123854385): C-crk adapter molecule crk [K04438]
* TP53 (123854560): tumor protein p53 [K04451]
* AKT3 (123846295): RAC serine/threonine-protein kinase [K04456; EC 2.7.11.1]
* AKT2 (123855664): RAC serine/threonine-protein kinase [K04456; EC 2.7.11.1]
* AKT1 (123861962): RAC serine/threonine-protein kinase [K04456; EC 2.7.11.1]
* MECOM (123863637): [histone H3]-lysine9 N-methyltransferase (ecotropic virus integration site 1 protein) [K04462; EC 2.1.1.367]
* CHUK (123846760): inhibitor of nuclear factor kappa-B kinase subunit alpha [K04467; EC 2.7.11.10]
* CTBP2 (123846942): C-terminal binding protein [K04496; EC 1.1.1.428]
* CTBP1 (123848784): C-terminal binding protein [K04496; EC 1.1.1.428]
* SMAD4 (123852589): mothers against decapentaplegic homolog 4 [K04501]
* CCND1 (123856862): G1/S-specific cyclin-D1 [K04503]
* BCL2L1 (123851657): Bcl-2-like 1 (apoptosis regulator Bcl-X) [K04570]
* TGFBR1 (123849829): TGF-beta receptor type-1 [K04674; EC 2.7.11.30]
* CBL (123857737): E3 ubiquitin-protein ligase CBL [K04707; EC 2.3.2.27]
* NFKBIA (123861526): NF-kappa-B inhibitor alpha [K04734]
* RELA (123856953): transcription factor p65 [K04735]
* HDAC2 (123836369): histone deacetylase 1/2 [K06067; EC 3.5.1.98]
* 123836602: histone deacetylase 1/2 [K06067; EC 3.5.1.98]
* HDAC1 (123859840): histone deacetylase 1/2 [K06067; EC 3.5.1.98]
* SHC1 (123845751): SHC-transforming protein 1 [K06279]
* RB1 (123839719): retinoblastoma-associated protein [K06618]
* ABL1 (123850087): abelson tyrosine-protein kinase 1 [K06619; EC 2.7.10.2]
* 123849362: cyclin-dependent kinase inhibitor 2A [K06621]
* CDKN1B (123843953): cyclin-dependent kinase inhibitor 1B [K06624]
* CDKN1A (123837689): cyclin-dependent kinase inhibitor 1A [K06625]
* MDM2 (123843523): E3 ubiquitin-protein ligase Mdm2 [K06643; EC 2.3.2.27]
* IKBKB (123847978): inhibitor of nuclear factor kappa-B kinase subunit beta [K07209; EC 2.7.11.10]
* IKBKG (123851030): inhibitor of nuclear factor kappa-B kinase subunit gamma [K07210]
* PTPN11 (123853059): tyrosine-protein phosphatase non-receptor type 11 [K07293; EC 3.1.3.48]
* 123860196: tyrosine-protein phosphatase non-receptor type 11 [K07293; EC 3.1.3.48]
* KRAS (123840607): GTPase KRas [K07827]
* NRAS (123859231): GTPase NRas [K07828]
* GAB2 (123857561): GRB2-associated-binding protein 2 [K08091]
* RUNX1 (123863205): runt-related transcription factor 1 [K08367]
* ARAF (123846017): A-Raf proto-oncogene serine/threonine-protein kinase [K08845; EC 2.7.11.1]
* BCR (123852878): breakpoint cluster region protein [K08878; EC 2.7.11.1]
* E2F2 (123859973): transcription factor E2F2 [K09389]
* DDB2 (123857172): DNA damage-binding protein 2 [K10140]
* 123854720: signal transducer and activator of transcription 5A [K11223]
* STAT5B (123854721): signal transducer and activator of transcription 5B [K11224]
* TGFB1 (123855690): transforming growth factor beta-1 [K13375]
* TGFB2 (123845938): transforming growth factor beta-2 [K13376]
* TGFB3 (123861808): transforming growth factor beta-3 [K13377]
* BAK1 (123837644): Bcl-2 homologous antagonist/killer [K14021]
* SHC2 (123863110): SHC-transforming protein 2 [K17447]
* SHC3 (123850218): SHC-transforming protein 3 [K17448]
* SHC4 (123861238): SHC-transforming protein 4 [K17449]
* E2F1 (123852098): transcription factor E2F1 [K17454]
* SMAD3 (123861066): mothers against decapentaplegic homolog 3 [K23605]
